DUMP biosynthesis in Thalassiosira oceanica

Class: Pyrimidine metabolism. Proteins placed by automatic annotation (unreviewed entries).

Sub-pathway: dUMP from dCTP (dUTP route)
Step 2 of 2: dUTP diphosphatase (EC 3.6.1.23). Genes: THAOC_32496 (K0RIK5)
  dUTP + H2O = dUMP + diphosphate + H(+) [RHEA:10248]
